Organism: Oropetium thomaeum
Source: MapMan bin assignment (PLAZA 5.0)

Phosphomannose isomerase (1):
Ot_Chr3_g06999

Phosphomannomutase (1):
Ot_Un91_gn41161

GDP-D-mannose pyrophosphorylase (2):
Ot_Chr3_gn34289, Ot_Chr4_g00822

GDP-D-mannose-epimerase (1):
Ot_Chr1_g20918

Phosphorylase (2):
Ot_Chr2_g10770, Ot_Chr3_gn33938

Phosphatase (1):
Ot_Chr4_gn35608

Dehydrogenase (1):
Ot_Chr10_g25539

MapMan bin: Redox homeostasis > ascorbate-based redox regulation > ascorbate metabolism > L-galactose biosynthesis pathway
Identifier: 10.5.6.1
Parent bin: Redox homeostasis > ascorbate-based redox regulation > ascorbate metabolism
Child terms with annotated genes: Redox homeostasis > ascorbate-based redox regulation > ascorbate metabolism > L-galactose biosynthesis pathway > phosphomannose isomerase (PMI) (1); Redox homeostasis > ascorbate-based redox regulation > ascorbate metabolism > L-galactose biosynthesis pathway > phosphomannomutase (PMM) (1); Redox homeostasis > ascorbate-based redox regulation > ascorbate metabolism > L-galactose biosynthesis pathway > GDP-D-mannose pyrophosphorylase (VTC1) (2); Redox homeostasis > ascorbate-based redox regulation > ascorbate metabolism > L-galactose biosynthesis pathway > GDP-D-mannose-epimerase (GME) (1); Redox homeostasis > ascorbate-based redox regulation > ascorbate metabolism > L-galactose biosynthesis pathway > GDP-L-galactose phosphorylase (VTC2/5) (2); Redox homeostasis > ascorbate-based redox regulation > ascorbate metabolism > L-galactose biosynthesis pathway > L-galactose-1-phosphate phosphatase (VTC4) (1); Redox homeostasis > ascorbate-based redox regulation > ascorbate metabolism > L-galactose biosynthesis pathway > L-galactose dehydrogenase (GalDH) (1)
